Gluconeogenesis in Levilactobacillus parabrevis ATCC 53295

Class: Carbohydrate biosynthesis. Proteins placed by automatic annotation (unreviewed entries).

Member: glucose-6-phosphate isomerase (EC 5.3.1.9). Genes: pgi (FD07_GL001743, A0A0R1GKE1)
  alpha-D-glucose 6-phosphate = beta-D-fructose 6-phosphate [RHEA:11816]
Member: triose-phosphate isomerase (EC 5.3.1.1). Genes: FD07_GL000127 (A0A0R1H256)
  D-glyceraldehyde 3-phosphate = dihydroxyacetone phosphate [RHEA:18585]
